umbelliferone biosynthesis

Organism: Salvia miltiorrhiza Bunge
Source: RedsageCyc enzyme list, placed on PMN pathways by enzyme name (computationally predicted pathway/genome database)

Reactions in order:
1. 4-coumarate + coenzyme A + ATP => (E)-4-coumaroyl-CoA + AMP + diphosphate (EC 6.2.1.12; 4-COUMARATE--COA-LIGASE-RXN)
   enzyme: 4-coumarate--CoA ligase, encoded by SMIL_00025707, SMIL_00029731, SMIL_00025870, SMIL_00021322, SMIL_00016475, SMIL_00008129, SMIL_00008130, SMIL_00017713, SMIL_00016012, SMIL_00014146
2. (E)-4-coumaroyl-CoA + 2-oxoglutarate + dioxygen => 2,4-dihydroxycinnamoyl-CoA + succinate + CO2 (EC 1.14.11; RXN-12963)
   enzyme: 4-coumaroyl 2-hydroxylase, encoded by SMIL_00013222, SMIL_00026609
3. 2,4-dihydroxycinnamoyl-CoA => umbelliferone + coenzyme A (RXN-12965; spontaneous)

Genes (12): SMIL_00025707, SMIL_00029731, SMIL_00025870, SMIL_00021322, SMIL_00016475, SMIL_00008129, SMIL_00008130, SMIL_00017713, SMIL_00016012, SMIL_00014146, SMIL_00013222, SMIL_00026609

Identifier: PWY-6982
Pathway class: Coumarins Biosynthesis
Linked pathways: 4-coumarate -> phenylpropanoid biosynthesis, initial reactions
Evidence in the reference record: computational

Summary (from the reference record of this pathway):
Umbelliferone is a coumarin found in all higher plants and an important intermediate in the synthesis of more complex derivatives, such as poly-hydroxylated/methoxylated/prenylated coumarins, furanocoumarins and pyranocoumarins. Early tracer experiments performed with Anthoxanthum nitens (vanilla grass) and Melilotus officinalis [PMID 13805037] and with Lavandula angustifolia (lavender) [PMID 13873722] showed that cinnamate is incorporated into coumarin and 7-hydroxycoumarins and that para-hydroxylation was a prerequisite for ortho-hydroxylation. These observations lead to proposing that umbelliferone is formed after the ortho-hydroxylation of 4-coumarate that leads to synthesis of 2,4-dihydroxycinnamate, and that the latter is subsequently transformed into umbelliferone by the spontaneous closure of the lactone ring, which occurs under acidic or neutral conditions (reviewed in ). 4-coumaroyl 2'-hydroxylase, a 2-oxoglutarate-dependent dioxygenase enzyme that catalyzes this hydroxylation, was identified much later from the common rue, Ruta graveolens [PMID 22168819]. The purified enzyme could not accept 4-coumarate, but catalyzed the hydroxylation of the activated form 4-coumaroyl-CoA, producing 2,4-dihydroxycinnamate which undergoes spontaneous lactonization to form umbelliferone. The same enzyme can also hydroxylate 6'-hydroxyferuloyl-CoA, forming 6'-hydroxyferuloyl-CoA that lactonizes spontaneously to form scopoletin [PMID 22168819] (see scopoletin biosynthesis). and
